Organism: Erythranthe guttata

Inferred computationally, by protein orthology, from the curated rice pathway; names of forms and residue numbers follow that pathway's proteins.

Steps:

(1) (-)-(4S)-limonene synthase
Reaction: GPP → (-)-limonene + PPi
Takes place in: plastid stroma
Catalysed by: Homologues of exostosin family protein (LOC_OS01G01780.1), (4S)-limonene synthase activity (EC 4.2.3.16)
Where:
  GPP = geranyl diphosphate
  (-)-limonene = (4S)-limonene
  Homologues of exostosin family protein (LOC_OS01G01780.1) = any of Migut.A00209.1, Migut.A00208.1, Migut.E00839.1, Migut.J01115.1, Migut.A01128.1, Migut.K00518.1

Participating genes (6): Migut.A00208.1, Migut.A00209.1, Migut.A01128.1, Migut.E00839.1, Migut.J01115.1, Migut.K00518.1

These steps make up the pathway: Oleoresin monoterpene volatiles biosynthesis
Plant Reactome R-MGU-1119593; GO: monoterpene biosynthetic process (GO:0043693)

Parent pathway: Secondary metabolism